A KEGG organism pathway
Organism: Thioalkalivibrio sulfidiphilus (Prokaryotes > Bacteria > other Gammaproteobacteria > Thioalkalivibrio)
The steps and any description are KEGG's general ones. This genome's genes are matched to them by orthology.

[Genes]
  Tgr7_2769: 5-formyltetrahydrofolate cyclo-ligase [K01934; EC 6.3.3.2]
  Tgr7_2748: Dihydrofolate reductase [K00287; EC 1.5.1.3]
  Tgr7_0615: Glycine hydroxymethyltransferase [K00600; EC 2.1.2.1]
  Tgr7_1557: Glycine hydroxymethyltransferase [K00600; EC 2.1.2.1]
  Tgr7_2747: Thymidylate synthase [K00560; EC 2.1.1.45]
  Tgr7_0650: methionine synthase [K00548; EC 2.1.1.13]

This pathway is Folate transport and metabolism - Thioalkalivibrio sulfidiphilus.
KEGG pathway tgr04981
Class: Organismal Systems > Digestive system
